# Protein translocation > endoplasmic reticulum > co-translational insertion system > Sec61 subcomplex

Organism: Aegilops tauschii
Source: MapMan bin assignment (PLAZA 5.0)

Protein translocation > endoplasmic reticulum > co-translational insertion system > Sec61 subcomplex > subunit alpha (2):
AET4Gv20616100, AET5Gv20466600

Protein translocation > endoplasmic reticulum > co-translational insertion system > Sec61 subcomplex > subunit beta (4):
- AET5Gv20395000
- AET5Gv20041700
- AET4Gv20279100
- AET3Gv20504200

Protein translocation > endoplasmic reticulum > co-translational insertion system > Sec61 subcomplex > subunit gamma (2):
- AET6Gv20387300
- AET7Gv21218000

Identifier: 23.3.1.3
Parent bin: Protein translocation > endoplasmic reticulum > co-translational insertion system
Child terms with annotated genes: Protein translocation > endoplasmic reticulum > co-translational insertion system > Sec61 subcomplex > subunit alpha (2); Protein translocation > endoplasmic reticulum > co-translational insertion system > Sec61 subcomplex > subunit beta (4); Protein translocation > endoplasmic reticulum > co-translational insertion system > Sec61 subcomplex > subunit gamma (2)
